A KEGG organism pathway
Organism: Streptomonospora litoralis (Prokaryotes > Bacteria > Actinomycetota > Streptomonospora)
Genes are placed on KEGG's reference pathway by orthology. The organism may not use every step.

Reaction sequence 1
1) L-Methionine => S-Adenosyl-L-methionine. Orthophosphate + Diphosphate + S-Adenosyl-L-methionine <=> ATP + L-Methionine + H2O (R00177, EC 2.5.1.6). Catalysed by S-adenosylmethionine synthetase: metK (EKD16_10275).
2) S-Adenosyl-L-methionine => S-Adenosyl-L-homocysteine. S-Adenosyl-L-methionine + DNA cytosine <=> S-Adenosyl-L-homocysteine + 5-Methylcytosine in DNA (R04858, EC 2.1.1.37). Catalysed by DNA (cytosine-5)-methyltransferase 1: aplIM (EKD16_22690).
3) S-Adenosyl-L-homocysteine => L-Homocysteine. S-Adenosyl-L-homocysteine + H2O <=> Adenosine + L-Homocysteine (R00192, EC 3.13.2.1). Catalysed by adenosylhomocysteinase: ahcY1 (EKD16_04660), ahcY2 (EKD16_04665).
4) L-Serine + L-Homocysteine => L-Cystathionine. L-Serine + L-Homocysteine <=> L-Cystathionine + H2O (R01290, EC 4.2.1.22). Catalysed by cystathionine beta-synthase: cbs (EKD16_20140).

Reaction sequence 2 (genes listed for only part of it)
1) Tetrahydrofolate <=> 5,10-Methylenetetrahydrofolate. 5,10-Methylenetetrahydrofolate + Glycine + H2O <=> Tetrahydrofolate + L-Serine (R00945, EC 2.1.2.1). Catalysed by glycine hydroxymethyltransferase: glyA2 (EKD16_19990).
2) 5,10-Methylenetetrahydrofolate <=> 5,10-Methenyltetrahydrofolate. 5,10-Methylenetetrahydrofolate + NADP+ <=> 5,10-Methenyltetrahydrofolate + NADPH (R01220, EC 1.5.1.5). Catalysed by methylenetetrahydrofolate dehydrogenase (NADP+) / methenyltetrahydrofolate cyclohydrolase: folD (EKD16_03040).
3) 5,10-Methenyltetrahydrofolate <=> 10-Formyltetrahydrofolate. 5,10-Methenyltetrahydrofolate + H2O <=> 10-Formyltetrahydrofolate + H+ (R01655, EC 3.5.4.9). Catalysed by methylenetetrahydrofolate dehydrogenase (NADP+) / methenyltetrahydrofolate cyclohydrolase: folD.
4) 10-Formyltetrahydrofolate <=> Tetrahydrofolate. Reaction R00943. No gene is listed for this step.

Further reactions
- Betaine aldehyde => Betaine. Betaine aldehyde + NAD+ + H2O <=> Betaine + NADH + 2 H+ (R02565, EC 1.2.1.8). Catalysed by betaine-aldehyde dehydrogenase: gbsA (EKD16_01150).
- Betaine aldehyde => Betaine. Betaine aldehyde + NADP+ + H2O <=> Betaine + NADPH + 2 H+ (R02566, EC 1.2.1.8). Catalysed by betaine-aldehyde dehydrogenase: gbsA.
- Tetrahydrofolate + N,N-Dimethylglycine => 5,10-Methylenetetrahydrofolate + Sarcosine. N,N-Dimethylglycine + Tetrahydrofolate + Oxygen <=> Sarcosine + 5,10-Methylenetetrahydrofolate + Hydrogen peroxide (R01564, EC 1.5.3.10). Catalysed by dimethylglycine oxidase: mlr2 (EKD16_17065).
- 5-Methyltetrahydrofolate <=> Tetrahydrofolate. 5-Methyltetrahydrofolate + L-Homocysteine <=> Tetrahydrofolate + L-Methionine (R00946, EC 2.1.1.13). Catalysed by 5-methyltetrahydrofolate--homocysteine methyltransferase: metH (EKD16_14100).
- Tetrahydrofolate <=> 5,10-Methylenetetrahydrofolate. [Protein]-S8-aminomethyldihydrolipoyllysine + Tetrahydrofolate <=> Dihydrolipoylprotein + 5,10-Methylenetetrahydrofolate + Ammonia (R04125, EC 2.1.2.10). Catalysed by glycine cleavage system T protein (aminomethyltransferase): gcvT (EKD16_19980).
- 5,10-Methylenetetrahydrofolate <=> Tetrahydrofolate. 5,10-Methylenetetrahydrofolate + dUMP + NADPH + H+ <=> Tetrahydrofolate + dTMP + NADP+ (R06613, EC 2.1.1.148). Catalysed by thymidylate synthase (FAD): thyX (EKD16_11730).
- 5,10-Methylenetetrahydrofolate => 5-Methyltetrahydrofolate. 5-Methyltetrahydrofolate + NAD+ <=> 5,10-Methylenetetrahydrofolate + NADH + H+ (R07168, EC 1.5.1.54). Catalysed by methylenetetrahydrofolate reductase (NADH): metF (EKD16_10200).
- 5,10-Methenyltetrahydrofolate => Folinic acid. Folinic acid <=> 5,10-Methenyltetrahydrofolate + H2O (R02300, EC 2.1.2.10). Catalysed by glycine cleavage system T protein (aminomethyltransferase): gcvT.
- Folinic acid => 5,10-Methenyltetrahydrofolate. ATP + Folinic acid + H+ <=> ADP + Orthophosphate + 5,10-Methenyltetrahydrofolate (R02301, EC 6.3.3.2). Catalysed by 5-formyltetrahydrofolate cyclo-ligase: EKD16_20515.
- 5,10-Methenyltetrahydrofolate => Tetrahydrofolate. 5'-Phosphoribosylglycinamide + 5,10-Methenyltetrahydrofolate + H2O <=> 5'-Phosphoribosyl-N-formylglycinamide + Tetrahydrofolate (R04326, EC 2.1.2.2). Catalysed by phosphoribosylglycinamide formyltransferase 1: purN (EKD16_03030).
- 10-Formyltetrahydrofolate => Tetrahydrofolate. 10-Formyltetrahydrofolate + H2O <=> Formate + Tetrahydrofolate (R00944, EC 3.5.1.10). Catalysed by formyltetrahydrofolate deformylase: purU (EKD16_04515).
- 10-Formyltetrahydrofolate <=> Tetrahydrofolate. 10-Formyltetrahydrofolate + 5'-Phosphoribosylglycinamide <=> Tetrahydrofolate + 5'-Phosphoribosyl-N-formylglycinamide (R04325, EC 2.1.2.2). Catalysed by phosphoribosylglycinamide formyltransferase 1: purN.
- 10-Formyltetrahydrofolate <=> Tetrahydrofolate. 10-Formyltetrahydrofolate + 1-(5'-Phosphoribosyl)-5-amino-4-imidazolecarboxamide <=> Tetrahydrofolate + 1-(5'-Phosphoribosyl)-5-formamido-4-imidazolecarboxamide (R04560, EC 2.1.2.3). Catalysed by phosphoribosylaminoimidazolecarboxamide formyltransferase / IMP cyclohydrolase: purH (EKD16_03035).
- L-Homocysteine => L-Methionine. S-Methyl-L-methionine + L-Homocysteine <=> 2 L-Methionine (R11063, EC 2.1.1.10). Catalysed by homocysteine S-methyltransferase: mmuM (EKD16_13315).

Other genes on the map
- gcvP (EKD16_11810): Glycine dehydrogenase (decarboxylating) [K00281; EC 1.4.4.2]
- lpd (EKD16_09870): Dihydrolipoyl dehydrogenase [K00382; EC 1.8.1.4]
- gcvH (EKD16_19985): Glycine cleavage system H protein [K02437]

Name of this pathway: One carbon pool by folate - Streptomonospora litoralis
KEGG pathway strr00670
Class: Metabolism > Metabolism of cofactors and vitamins

Modules complete in this genome
- Methionine degradation (M00035)
- Glycine cleavage system (M00621)
